Pentose phosphate pathway in Bifidobacterium choerinum DSM 20434
Subsystem of AGORA2 Bifidobacterium choerinum DSM 20434, a genome-scale metabolic model of Bifidobacterium choerinum DSM 20434, version 2.01. It holds 16 reactions and 13 genes.

- ATP + 2-deoxy-D-ribose → 2-deoxy-D-ribose 5-phosphate(2-) + ADP + H+ in the cytosol. Deoxyribokinase (EC 2.7.1.15), encoded by K312_RS0100385.
- Sedoheptulose 1,7-bisphosphate ⇌ Dihydroxyacetone phosphate + D-Erythrose 4-phosphate in the cytosol. Sedoheptulose 1,7-bisphosphate D-glyceraldehyde-3-phosphate-lyase (EC 4.1.2.13), encoded by K312_RS0107510.
- Glyceraldehyde 3-phosphate + Sedoheptulose 7-phosphate ⇌ D-Erythrose 4-phosphate + D-Fructose 6-phosphate in the cytosol. Transaldolase (EC 2.2.1.2), encoded by K312_RS0106590.
- D-Erythrose 4-phosphate + D-xylulose 5-phosphate(2-) ⇌ D-Fructose 6-phosphate + Glyceraldehyde 3-phosphate in the cytosol. Transketolase (EC 2.2.1.1), encoded by K312_RS0106585.
- alpha-D-Ribose 5-phosphate + D-xylulose 5-phosphate(2-) ⇌ Glyceraldehyde 3-phosphate + Sedoheptulose 7-phosphate in the cytosol. Transketolase (EC 2.2.1.1), encoded by K312_RS0106585.
- beta-D-glucose 6-phosphate + NADP+ ⇌ 6-phospho-D-glucono-1,5-lactone + H+ + NADPH in the cytosol. beta-D-Glucose-6-phosphateNADP+ 1-oxoreductase (EC 1.1.1.49), encoded by K312_RS0106070.
- 6-phospho-D-glucono-1,5-lactone + H2O → 6-Phospho-D-gluconate + H+ in the cytosol. 6-Phosphogluconolactonase (EC 3.1.1.31), encoded by K312_RS0106060.
- 6-Phospho-D-gluconate + NADP+ → CO2 + NADPH + D-ribulose 5-phosphate(2-) in the cytosol. Phosphogluconate Dehydrogenase (EC 1.1.1.351, 1.1.1.44), encoded by K312_RS0106055.
- D-ribulose 5-phosphate(2-) ⇌ D-xylulose 5-phosphate(2-) in the cytosol. Ribulose 5-Phosphate 3-Epimerase (EC 5.1.3.1), encoded by K312_RS0101570.
- phosphate + D-xylulose 5-phosphate(2-) → Acetyl phosphate + Glyceraldehyde 3-phosphate + H2O in the cytosol. D-Xylulose 5-phosphate D-glyceraldehyde-3-phosphate-lyase (EC 4.1.2.22), encoded by K312_RS0101675.
- alpha-D-Ribose 5-phosphate ⇌ D-ribulose 5-phosphate(2-) in the cytosol. Ribose-5-Phosphate Isomerase (EC 5.3.1.6), encoded by K312_RS0104485.
- 6-Phospho-D-gluconate + NAD+ → CO2 + NADH + D-ribulose 5-phosphate(2-) in the cytosol. phosphogluconate dehydrogenase, NAD-dependent, encoded by K312_RS0106055.
- D-Glucose 6-phosphate + NADP+ → 6-phospho-D-glucono-1,5-lactone + H+ + NADPH in the cytosol. glucose 6-phosphate dehydrogenase, encoded by K312_RS0106070.
- ATP + D-ribose → ADP + H+ + alpha-D-Ribose 5-phosphate in the cytosol. Ribokinase (EC 2.7.1.15), encoded by K312_RS0100385.
- ATP + alpha-D-Ribose 5-phosphate ⇌ AMP + H+ + 5-Phospho-alpha-D-ribose 1-diphosphate in the cytosol. Phosphoribosylpyrophosphate Synthetase (EC 2.7.6.1), encoded by K312_RS0100390 or K312_RS0104195.
- ATP + D-xylulose → ADP + H+ + D-xylulose 5-phosphate(2-) in the cytosol. Xylulokinase (EC 2.7.1.17), encoded by K312_RS0100970.

Genes: K312_RS0100385, K312_RS0107510, K312_RS0106070, K312_RS0106055, K312_RS0106060, K312_RS0100390, K312_RS0104195, K312_RS0101570, K312_RS0104485, K312_RS0106590, K312_RS0106585, K312_RS0101675, K312_RS0100970